Organism: Saprospira grandis Lewin, genome GCF_000250635.1 (Bacteroidota); 4 of 11 orthologous groups of one pathway present.

- IlvA, Threonine deaminase (COG1171; EC 4.3.1.19): SGRA_RS06285 (WP_015691777.1, 301 aa), SGRA_RS18950 (WP_015694448.1, 319 aa)
- LeuA, Isopropylmalate synthase (COG0119; EC 2.3.3.13): SGRA_RS13360 (WP_041329663.1, 287 aa)
- IlvE, Branched-chain amino acid aminotransferase (COG0115; EC 2.6.1.42): SGRA_RS10595 (WP_015692675.1, 362 aa), SGRA_RS14755 (WP_015693563.1, 252 aa)
- AspB, Alanine aminotransferase (COG0436; EC 2.6.1.2): SGRA_RS02345 (WP_041329815.1, 408 aa), SGRA_RS15085 (WP_015693634.1, 382 aa), SGRA_RS17160 (WP_015694074.1, 399 aa)
Not found in this genome: IlvB (COG0028), IlvH (COG0440), IlvC (COG0059), IlvD (COG0129), LeuC (COG0065), LeuD (COG0066), TyrB (COG1448)

Pathway or system: Isoleucine, leucine, valine biosynthesis.
